Pathway: DNA replication - Kordiimonas sp. SCSIO 12610
KEGG pathway koz03030
Organism: Kordiimonas sp. SCSIO 12610 (Prokaryotes > Bacteria > Alphaproteobacteria > Kordiimonas)
Genes are placed on KEGG's reference pathway by orthology. The organism may not use every step.
Only part of this genome's gene assignments is listed here.
Class: Genetic Information Processing > Replication and repair

A complex network of interacting proteins and enzymes is required for DNA replication. Generally, DNA replication follows a multistep enzymatic pathway. At the DNA replication fork, a DNA helicase (DnaB or MCM complex) precedes the DNA synthetic machinery and unwinds the duplex parental DNA in cooperation with the SSB or RPA. On the leading strand, replication occurs continuously in a 5 to 3 direction, whereas on the lagging strand, DNA replication occurs discontinuously by synthesis and joining of short Okazaki fragments. In prokaryotes, the leading strand replication apparatus consists of a DNA polymerase (pol III core), a sliding clamp (beta), and a clamp loader (gamma delta complex). The DNA primase (DnaG) is needed to form RNA primers. Normally, during replication of the lagging-strand DNA template, an RNA primer is removed either by an RNase H or by the 5 to 3 exonuclease activity of DNA pol I, and the DNA ligase joins the Okazaki fragments. In eukaryotes, three DNA polymerases (alpha, delta, and epsilon) have been identified. DNA primase forms a permanent complex with DNA polymerase alpha. PCNA and RFC function as a clamp and a clamp loader. FEN 1 and RNase H1 remove the RNA from the Okazaki fragments and DNA ligase I joins the DNA.

Genes
* ligA (KFF44_11570): DNA ligase (NAD+) [K01972; EC 6.5.1.2]
* dnaG (KFF44_14230): DNA primase [K02316; EC 2.7.7.101]
* polA (KFF44_01520): DNA polymerase I [K02335; EC 2.7.7.7]
* dnaE (KFF44_09420): DNA polymerase III subunit alpha [K02337; EC 2.7.7.7]
* KFF44_08455: DNA polymerase III subunit chi [K02339; EC 2.7.7.7]
* dnaQ (KFF44_00830): DNA polymerase III subunit epsilon [K02342; EC 2.7.7.7]
* ssb (KFF44_08160): single-strand DNA-binding protein [K03111]
* rnhA (KFF44_13970): ribonuclease HI [K03469; EC 3.1.26.4]
